A KEGG organism pathway
Organism: Polymorphobacter sp. PAMC 29334 (Prokaryotes > Bacteria > Alphaproteobacteria > Polymorphobacter)
The steps and any description are KEGG's general ones. This genome's genes are matched to them by orthology.
Only part of this genome's gene assignments is listed here.

Reaction sequence 1 (genes listed for only part of it)
1) 5-Phospho-alpha-D-ribose 1-diphosphate + L-Glutamine => 5-Phosphoribosylamine. 5-Phosphoribosylamine + Diphosphate + L-Glutamate <=> L-Glutamine + 5-Phospho-alpha-D-ribose 1-diphosphate + H2O (R01072, EC 2.4.2.14). Catalysed by amidophosphoribosyltransferase: purF (KZX46_11290).
2) 5-Phosphoribosylamine => 5'-Phosphoribosylglycinamide. ATP + 5-Phosphoribosylamine + Glycine <=> ADP + Orthophosphate + 5'-Phosphoribosylglycinamide (R04144, EC 6.3.4.13). Catalysed by phosphoribosylamine---glycine ligase: purD (KZX46_09125).
3) 5'-Phosphoribosylglycinamide => 5'-Phosphoribosyl-N-formylglycinamide. 10-Formyltetrahydrofolate + 5'-Phosphoribosylglycinamide <=> Tetrahydrofolate + 5'-Phosphoribosyl-N-formylglycinamide (R04325, EC 2.1.2.2). Catalysed by phosphoribosylglycinamide formyltransferase 1: purN (KZX46_16180).
4) 5'-Phosphoribosyl-N-formylglycinamide => 2-(Formamido)-N1-(5'-phosphoribosyl)acetamidine. ATP + 5'-Phosphoribosyl-N-formylglycinamide + L-Glutamine + H2O <=> ADP + Orthophosphate + 2-(Formamido)-N1-(5'-phosphoribosyl)acetamidine + L-Glutamate (R04463, EC 6.3.5.3). Catalysed by phosphoribosylformylglycinamidine synthase subunit PurS: purS (KZX46_20095); phosphoribosylformylglycinamidine synthase subunit PurQ / glutaminase: purQ (KZX46_20090); phosphoribosylformylglycinamidine synthase subunit PurL: purL (KZX46_19970).
5) 2-(Formamido)-N1-(5'-phosphoribosyl)acetamidine => Aminoimidazole ribotide. ATP + 2-(Formamido)-N1-(5'-phosphoribosyl)acetamidine <=> ADP + Orthophosphate + Aminoimidazole ribotide (R04208, EC 6.3.3.1). Catalysed by phosphoribosylformylglycinamidine cyclo-ligase: purM (KZX46_16175).
6) Aminoimidazole ribotide => 5-Carboxyamino-1-(5-phospho-D-ribosyl)imidazole. Reaction R07404.
7) 5-Carboxyamino-1-(5-phospho-D-ribosyl)imidazole <=> 1-(5-Phospho-D-ribosyl)-5-amino-4-imidazolecarboxylate (R07405, EC 5.4.99.18). Catalysed by 5-(carboxyamino)imidazole ribonucleotide mutase: purE (KZX46_09905).
8) 1-(5-Phospho-D-ribosyl)-5-amino-4-imidazolecarboxylate <=> 1-(5'-Phosphoribosyl)-5-amino-4-(N-succinocarboxamide)-imidazole. Reaction R04591.
9) 1-(5'-Phosphoribosyl)-5-amino-4-(N-succinocarboxamide)-imidazole <=> 1-(5'-Phosphoribosyl)-5-amino-4-imidazolecarboxamide. 1-(5'-Phosphoribosyl)-5-amino-4-(N-succinocarboxamide)-imidazole <=> Fumarate + 1-(5'-Phosphoribosyl)-5-amino-4-imidazolecarboxamide (R04559, EC 4.3.2.2). Catalysed by adenylosuccinate lyase: purB (KZX46_08260).
10) 1-(5'-Phosphoribosyl)-5-amino-4-imidazolecarboxamide => 1-(5'-Phosphoribosyl)-5-formamido-4-imidazolecarboxamide. 10-Formyltetrahydrofolate + 1-(5'-Phosphoribosyl)-5-amino-4-imidazolecarboxamide <=> Tetrahydrofolate + 1-(5'-Phosphoribosyl)-5-formamido-4-imidazolecarboxamide (R04560, EC 2.1.2.3). Catalysed by phosphoribosylaminoimidazolecarboxamide formyltransferase / IMP cyclohydrolase: purH (KZX46_06335).
11) 1-(5'-Phosphoribosyl)-5-formamido-4-imidazolecarboxamide <=> IMP. IMP + H2O <=> 1-(5'-Phosphoribosyl)-5-formamido-4-imidazolecarboxamide (R01127, EC 3.5.4.10). Catalysed by phosphoribosylaminoimidazolecarboxamide formyltransferase / IMP cyclohydrolase: purH.

Reaction sequence 2 (genes listed for only part of it)
1) AMP => IMP. Reaction R00181.
2) IMP => Inosine. IMP + H2O <=> Inosine + Orthophosphate (R01126, EC 3.1.3.5). Catalysed by 5'/3'-nucleotidase: surE (KZX46_18975).
3) From the substrate of step 1: AMP => Adenosine. AMP + H2O <=> Adenosine + Orthophosphate (R00183, EC 3.1.3.5). Catalysed by 5'/3'-nucleotidase: surE.
4) Adenosine => Inosine. Adenosine + H2O <=> Inosine + Ammonia (R01560, EC 3.5.4.4). Catalysed by purine-nucleoside/S-methyl-5'-thioadenosine phosphorylase / adenosine deaminase: pgeF (KZX46_08675).
5) Inosine <=> Hypoxanthine. Inosine + Orthophosphate <=> Hypoxanthine + alpha-D-Ribose 1-phosphate (R01863, EC 2.4.2.1). Catalysed by purine-nucleoside/S-methyl-5'-thioadenosine phosphorylase / adenosine deaminase: pgeF.
6) Hypoxanthine => Xanthine. Hypoxanthine + NAD+ + H2O <=> Xanthine + NADH + H+ (R01768, EC 1.17.1.4). Catalysed by xanthine dehydrogenase YagR molybdenum-binding subunit: KZX46_12265, KZX46_20785; xanthine dehydrogenase YagS FAD-binding subunit: KZX46_20780; xanthine dehydrogenase YagT iron-sulfur-binding subunit: paoA (KZX46_12255).
7) Xanthine => Urate. Xanthine + NAD+ + H2O <=> Urate + NADH + H+ (R02103, EC 1.17.1.4). Catalysed by xanthine dehydrogenase YagR molybdenum-binding subunit: KZX46_12265, KZX46_20785; xanthine dehydrogenase YagS FAD-binding subunit: KZX46_20780; xanthine dehydrogenase YagT iron-sulfur-binding subunit: paoA.

Reaction sequence 3
1) IMP => Xanthosine 5'-phosphate. IMP + NAD+ + H2O <=> Xanthosine 5'-phosphate + NADH + H+ (R01130, EC 1.1.1.205). Catalysed by IMP dehydrogenase: guaB (KZX46_16245).
2) Xanthosine 5'-phosphate => GMP. ATP + Xanthosine 5'-phosphate + Ammonia <=> AMP + Diphosphate + GMP (R01230, EC 6.3.5.2). Catalysed by GMP synthase (glutamine-hydrolysing): KZX46_13815, guaA (KZX46_19615). Alternatively: ATP + Xanthosine 5'-phosphate + L-Glutamine + H2O <=> AMP + Diphosphate + GMP + L-Glutamate (R01231, EC 6.3.5.2). Catalysed by GMP synthase (glutamine-hydrolysing): KZX46_13815, guaA.
3) GMP <=> GDP. ATP + GMP <=> ADP + GDP (R00332, EC 2.7.4.8). Catalysed by guanylate kinase: gmk (KZX46_19210).
4) GDP <=> GTP. ATP + GDP <=> ADP + GTP (R00330, EC 2.7.4.6). Catalysed by nucleoside-diphosphate kinase: ndk (KZX46_16190).

Reaction sequence 4 (genes listed for only part of it)
1) IMP => N6-(1,2-Dicarboxyethyl)-AMP. GTP + IMP + L-Aspartate <=> GDP + Orthophosphate + N6-(1,2-Dicarboxyethyl)-AMP (R01135, EC 6.3.4.4). Catalysed by adenylosuccinate synthase: KZX46_17060.
2) N6-(1,2-Dicarboxyethyl)-AMP => AMP. N6-(1,2-Dicarboxyethyl)-AMP <=> Fumarate + AMP (R01083, EC 4.3.2.2). Catalysed by adenylosuccinate lyase: purB.
3) AMP <=> ADP. Reaction R00127 or R00333.
4) ADP <=> ATP. ATP + NDP <=> ADP + Nucleoside triphosphate (R00331, EC 2.7.4.6). Catalysed by nucleoside-diphosphate kinase: ndk.

Reaction sequence 5 (genes listed for only part of it)
1) GMP => Guanosine. GMP + H2O <=> Guanosine + Orthophosphate (R01227, EC 3.1.3.5). Catalysed by 5'/3'-nucleotidase: surE.
2) Guanosine <=> Guanine. Guanosine + Orthophosphate <=> Guanine + alpha-D-Ribose 1-phosphate (R02147, EC 2.4.2.1). Catalysed by purine-nucleoside/S-methyl-5'-thioadenosine phosphorylase / adenosine deaminase: pgeF.
3) Guanine => Xanthine. Reaction R01676.
4) Xanthine => Urate. Reaction R02103 (KZX46_12265, KZX46_20785, KZX46_20780, paoA), as in step 7 of reaction sequence 2.

Further reactions
- D-Ribose 5-phosphate => 5-Phospho-alpha-D-ribose 1-diphosphate. ATP + D-Ribose 5-phosphate <=> AMP + 5-Phospho-alpha-D-ribose 1-diphosphate (R01049, EC 2.7.6.1). Catalysed by ribose-phosphate pyrophosphokinase: KZX46_08670.
- dADP <=> dATP. ATP + dADP <=> ADP + dATP (R01137, EC 2.7.4.6). Catalysed by nucleoside-diphosphate kinase: ndk.
- dAMP <=> Deoxyadenosine. dAMP + H2O <=> Deoxyadenosine + Orthophosphate (R02088, EC 3.1.3.5). Catalysed by 5'/3'-nucleotidase: surE.
- Adenosine <=> Adenine. Adenosine + Orthophosphate <=> Adenine + alpha-D-Ribose 1-phosphate (R01561, EC 2.4.2.1). Catalysed by purine-nucleoside/S-methyl-5'-thioadenosine phosphorylase / adenosine deaminase: pgeF.
- Xanthosine 5'-phosphate => Xanthosine. Xanthosine 5'-phosphate + H2O <=> Xanthosine + Orthophosphate (R02719, EC 3.1.3.5). Catalysed by 5'/3'-nucleotidase: surE.
- ATP => AMP. ATP + H2O <=> AMP + Diphosphate (R00087, EC 3.6.1.9). Catalysed by nucleoside triphosphate diphosphatase: mazG (KZX46_15695).
- dGDP <=> dGTP. ATP + dGDP <=> ADP + dGTP (R01857, EC 2.7.4.6). Catalysed by nucleoside-diphosphate kinase: ndk.
- dGTP => dGMP. dGTP + H2O <=> dGMP + Diphosphate (R01855, EC 3.6.1.-). Catalysed by XTP/dITP diphosphohydrolase: rdgB (KZX46_04175).
- dGMP <=> Deoxyguanosine. dGMP + H2O <=> Deoxyguanosine + Orthophosphate (R01968, EC 3.1.3.5). Catalysed by 5'/3'-nucleotidase: surE.
- dGMP <=> dGDP. ATP + dGMP <=> ADP + dGDP (R02090, EC 2.7.4.8). Catalysed by guanylate kinase: gmk.
- N6-Succino-2-amino-2'-deoxyadenylate => dZMP. N6-Succino-2-amino-2'-deoxyadenylate <=> dZMP + Fumarate (R12851, EC 4.3.2.2). Catalysed by adenylosuccinate lyase: purB.
- dZMP => dZDP. dZMP + ATP <=> dZDP + ADP (R12852, EC 2.7.4.8). Catalysed by guanylate kinase: gmk.
- dZDP => dZTP. dZDP + ATP <=> dZTP + ADP (R12853, EC 2.7.4.6). Catalysed by nucleoside-diphosphate kinase: ndk.
- GTP => GMP. GTP + H2O <=> GMP + Diphosphate (R00426, EC 3.6.1.9). Catalysed by nucleoside triphosphate diphosphatase: mazG.
- IDP <=> ITP. ATP + IDP <=> ADP + ITP (R00722, EC 2.7.4.6). Catalysed by nucleoside-diphosphate kinase: ndk.
- ITP => IMP. ITP + H2O <=> IMP + Diphosphate (R00720, EC 3.6.1.66). Catalysed by XTP/dITP diphosphohydrolase: rdgB; nucleoside triphosphate diphosphatase: mazG.
- ADP-ribose => D-Ribose 5-phosphate. ADP-ribose + H2O <=> AMP + D-Ribose 5-phosphate (R01054, EC 3.6.1.13, 3.6.1.-). Catalysed by ADP-ribose diphosphatase: KZX46_04550.
- alpha-D-Ribose 1-phosphate <=> D-Ribose 5-phosphate (R01057, EC 5.4.2.2). Catalysed by phosphoglucomutase: pgm (KZX46_01745), pgm (KZX46_17910).
- XTP => Xanthosine 5'-phosphate. XTP + H2O <=> Xanthosine 5'-phosphate + Diphosphate (R02720, EC 3.6.1.66). Catalysed by XTP/dITP diphosphohydrolase: rdgB.
- dIDP <=> dITP. ATP + dIDP <=> ADP + dITP (R03530, EC 2.7.4.6). Catalysed by nucleoside-diphosphate kinase: ndk.
- dITP => 2'-Deoxyinosine 5'-phosphate. dITP + H2O <=> 2'-Deoxyinosine 5'-phosphate + Diphosphate (R03531, EC 3.6.1.66). Catalysed by XTP/dITP diphosphohydrolase: rdgB.
- 3'-AMP => Adenosine. 3'-AMP + H2O <=> Adenosine + Orthophosphate (R01562, EC 3.1.3.6). Catalysed by 5'/3'-nucleotidase: surE.
- Guanosine 3'-phosphate => Guanosine. Guanosine 3'-phosphate + H2O <=> Guanosine + Orthophosphate (R02148, EC 3.1.3.6). Catalysed by 5'/3'-nucleotidase: surE.
- Sulfate => Adenylyl sulfate. ATP + Sulfate <=> Diphosphate + Adenylyl sulfate (R00529, EC 2.7.7.4). Catalysed by bifunctional enzyme CysN/CysC: cysN (KZX46_08495); sulfate adenylyltransferase subunit 2: cysD (KZX46_08490).
- Adenylyl sulfate => 3'-Phosphoadenylyl sulfate. ATP + Adenylyl sulfate <=> ADP + 3'-Phosphoadenylyl sulfate (R00509, EC 2.7.1.25). Catalysed by bifunctional enzyme CysN/CysC: cysN.

The pathway described above: Purine metabolism - Polymorphobacter sp. PAMC 29334
KEGG pathway poq00230
Class: Metabolism > Nucleotide metabolism

Modules complete in this genome
- De novo purine biosynthesis, PRPP + glutamine => IMP (M00048)
- Adenine ribonucleotide biosynthesis, IMP => ADP,ATP (M00049)
- Guanine ribonucleotide biosynthesis, IMP => GDP,GTP (M00050)
- PRPP biosynthesis, ribose-5P => PRPP (M00005)
- Adenine ribonucleotide degradation, AMP => Urate (M00958)
